Butanoate metabolism in Desulfonatronum thioautotrophicum ASO4 1
Subsystem of EMBL GEMs Desulfonatronum thioautotrophicum ASO4 1, a genome-scale metabolic model of Desulfonatronum thioautotrophicum ASO4 1. It holds 3 reactions and 2 genes.
The model file names no subsystems; reactions are grouped by the subsystem or pathway that their identifiers have in BiGG, VMH, KEGG or MetaCyc, so a group may be only a fragment of its pathway.

1. Butyrate kinase (BUTKr), EC 2.7.2.7
   ATP + Butyrate (n-C4:0) -> ADP + Butanoyl phosphate  (cytosol)
   Genes: WP_045221760.1

2. Phosphate butyryltransferase (PBUTT), EC 2.3.1.19
   Butanoyl-CoA + Phosphate <-> CoA + Butanoyl phosphate  (cytosol)
   Genes: WP_045221729.1

3. HCO3 equilibration reaction (HCO3E), EC 4.2.1.1
   CO2 + H2O <-> H+ + Bicarbonate  (cytosol)
   Genes: none (spontaneous)